Folate biosynthesis in Candidatus Gastranaerophilales bacterium HUM 2 / Candidatus Melainabacteria bacterium MEL.A1 (metagenomic species pangenome msp_0819)
Subsystem of Gut microbiome atlas model msp_0819, a genome-scale metabolic model of Candidatus Gastranaerophilales bacterium HUM 2 / Candidatus Melainabacteria bacterium MEL.A1 (metagenomic species pangenome msp_0819). It holds 14 reactions.
The model file names no subsystems; reactions are grouped by the subsystem or pathway that their identifiers have in BiGG, VMH, KEGG or MetaCyc, so a group may be only a fragment of its pathway.

reaction | equation | compartment | EC | gene rule | PMID
rxn00302: GTP 7,8-8,9-dihydrolase | H2O + GTP => Formamidopyrimidine nucleoside triphosphate | cytosol | 3.5.4.16 | - | -
rxn03419: Formamidopyrimidine nucleoside triphosphate 7,8-8,9-dihydrolase | H2O + Formamidopyrimidine nucleoside triphosphate <=> Formate + H+ + 2,5-Diaminopyrimidine nucleoside triphosphate | cytosol | 3.5.4.16 | - | -
rxn03421: GTP 7,8-8,9-dihydrolase | 2,5-Diaminopyrimidine nucleoside triphosphate <=> 2,5-Diamino-6-(5'-triphosphoryl-3',4'-trihydroxy-2'-oxopentyl)- amino-4-oxopyrimidine | cytosol | 3.5.4.16, 6.-.-.- | - | -
rxn03174: 2-Amino-4-hydroxy-6-(erythro-1,2,3-trihydroxypropyl) | 2,5-Diamino-6-(5'-triphosphoryl-3',4'-trihydroxy-2'-oxopentyl)- amino-4-oxopyrimidine => H2O + 7,8-Dihydroneopterin 3'-triphosphate | cytosol | 3.5.4.16 | - | -
rxn02986: 2-Amino-4-hydroxy-6-(erythro-1,2,3-trihydroxypropyl) | 7,8-Dihydroneopterin 3'-triphosphate <=> H+ + Triphosphate + 6-Pyruvoyltetrahydropterin | cytosol | 4.2.3.12 | - | -
rxn03167: 2-Amino-4-hydroxy-6-(erythro-1,2,3-trihydroxypropyl) | 3 H2O + 7,8-Dihydroneopterin 3'-triphosphate => 3 Phosphate + 3 H+ + Dihydroneopterin | cytosol | 3.1.3.1 | - | -
rxn02504: 2-Amino-4-hydroxy-6-(D-erythro-1,2,3-trihydroxypropyl)-7,8- | Dihydroneopterin <=> Glycolaldehyde + 6-hydroxymethyl dihydropterin | cytosol | 4.1.2.25 | - | -
rxn02200: 2-Amino-4-hydroxy-6-hydroxymethyl-7,8-dihydropteridine:4- | ABEE + 6-hydroxymethyl dihydropterin => H2O + Dihydropteroate | cytosol | 2.5.1.15 | - | -
rxn01603: 7,8-dihydropteroate:L-glutamate ligase (ADP-forming) | ATP + L-Glutamate + Dihydropteroate => ADP + Phosphate + H+ + Dihydrofolate | cytosol | 6.3.2.12, 6.3.2.17 | - | -
rxn02503: ATP:2-amino-4-hydroxy-6-hydroxymethyl-7,8-dihydropteridine | ATP + 6-hydroxymethyl dihydropterin => AMP + 2-Amino-4-hydroxy-6-hydroxymethyl-7-8-dihydropteridinediphosphate | cytosol | 2.7.6.3 | - | -
rxn02201: 2-Amino-4-hydroxy-6-hydroxymethyl-7,8-dihydropteridine- | ABEE + 2-Amino-4-hydroxy-6-hydroxymethyl-7-8-dihydropteridinediphosphate => PPi + Dihydropteroate | cytosol | 2.5.1.15 | - | -
rxn01257: chorismate:L-glutamine aminotransferase | L-Glutamine + Chorismate => L-Glutamate + ADC | cytosol | 2.6.1.85 | - | -
rxn00689: Tetrahydrofolate:L-glutamate gamma-ligase (ADP-forming) | ATP + L-Glutamate + Tetrahydrofolate => ADP + Phosphate + H+ + THF-L-glutamate | cytosol | 6.3.2.17 | - | -
rxn03841: 4-amino-4-deoxychorismate pyruvate-lyase | ADC => Pyruvate + H+ + ABEE | cytosol | 4.1.3.38 | - | -